L-serine biosynthesis in Kribbella kalugense

Class: Amino-acid biosynthesis. Proteins placed by automatic annotation (unreviewed entries).

Sub-pathway: L-serine from 3-phospho-D-glycerate
Step 1 of 3: phosphoglycerate dehydrogenase (EC 1.1.1.95); 2-oxoglutarate reductase (EC 1.1.1.399). Genes: EV650_7883 (A0A4R7ZA15)
  (2R)-3-phosphoglycerate + NAD(+) = 3-phosphooxypyruvate + NADH + H(+) [RHEA:12641]
  (R)-2-hydroxyglutarate + NAD(+) = 2-oxoglutarate + NADH + H(+) [RHEA:49612]
Step 2 of 3: phosphoserine transaminase (EC 2.6.1.52). Genes: serC (EV650_7398, A0A4V3G6M9)
  O-phospho-L-serine + 2-oxoglutarate = 3-phosphooxypyruvate + L-glutamate [RHEA:14329]
  4-(phosphooxy)-L-threonine + 2-oxoglutarate = (R)-3-hydroxy-2-oxo-4-phosphooxybutanoate + L-glutamate [RHEA:16573]
Step 3 of 3: phosphoserine phosphatase (EC 3.1.3.3). Genes: EV650_1730 (A0A4V3G8H2)
  O-phospho-D-serine + H2O = D-serine + phosphate [RHEA:24873]
  O-phospho-L-serine + H2O = L-serine + phosphate [RHEA:21208]
